Transport in Thermocrinis albus DSM 14484
Subsystem of EMBL GEMs Thermocrinis albus DSM 14484, a genome-scale metabolic model of Thermocrinis albus DSM 14484. It holds 33 reactions and 12 genes.
The model file names no subsystems; reactions are grouped by the subsystem or pathway that their identifiers have in BiGG, VMH, KEGG or MetaCyc, so a group may be only a fragment of its pathway.

1. 2 Phosphoglycolate transport inout via proton symport
   H+ [extracellular space] + 2-Phosphoglycolate [extracellular space] <-> 2-Phosphoglycolate [cytosol] + H+ [cytosol]

2. AMP transport inout via proton symport
   AMP [extracellular space] + H+ [extracellular space] <-> AMP [cytosol] + H+ [cytosol]

3. L asparagine reversible transport via proton symport
   L-Asparagine [extracellular space] + H+ [extracellular space] <-> L-Asparagine [cytosol] + H+ [cytosol]

4. Calcium transport inout via proton antiporter
   Calcium [cytosol] + H+ [extracellular space] <-> H+ [cytosol] + Calcium [extracellular space]

5. Cadminum transport out via antiport
   Cadmium [cytosol] + H+ [extracellular space] + Potassium [extracellular space] -> H+ [cytosol] + Potassium [cytosol] + Cadmium [extracellular space]
   Genes: WP_012991221.1

6. Cytosine transport in via proton symport
   Cytosine [extracellular space] + H+ [extracellular space] -> Cytosine [cytosol] + H+ [cytosol]

7. Copper export via ATPase, EC 3.6.3.4
   ATP [cytosol] + Cu2+ [cytosol] + H2O [cytosol] -> ADP [cytosol] + H+ [cytosol] + Phosphate [cytosol] + Cu2+ [extracellular space]
   Genes: WP_012992594.1 or WP_041434149.1

8. Dodecanoate transport via proton symport
   Dodecanoate (n-C12:0) [periplasm] + H+ [periplasm] -> Dodecanoate (n-C12:0) [cytosol] + H+ [cytosol]

9. Dipeptide transport via ABC system  cgly
   ATP [cytosol] + H2O [cytosol] + Cys-Gly [extracellular space] -> ADP [cytosol] + Cys-Gly [cytosol] + H+ [cytosol] + Phosphate [cytosol]

10. FUMt3
   Fumarate [cytosol] + H+ [extracellular space] -> H+ [cytosol] + Fumarate [extracellular space]

11. D galactose transport in via proton symport
   D-Galactose [extracellular space] + H+ [extracellular space] -> D-Galactose [cytosol] + H+ [cytosol]

12. D-glucuronate transport via proton symport, reversible
   D-Glucuronate [extracellular space] + H+ [extracellular space] <-> D-Glucuronate [cytosol] + H+ [cytosol]

13. Na+/glutamate symport
   L-Glutamate [extracellular space] + Sodium [extracellular space] -> L-Glutamate [cytosol] + Sodium [cytosol]

14. Glycerol-3-phosphate : phosphate antiporter
   Phosphate [cytosol] + Glycerol 3-phosphate [extracellular space] -> Glycerol 3-phosphate [cytosol] + Phosphate [extracellular space]

15. Glycogen transport in
   Glycogen [extracellular space] -> Glycogen [cytosol]

16. Hexadecanoate transport via proton symport
   H+ [periplasm] + Hexadecanoate (n-C16:0) [periplasm] -> H+ [cytosol] + Hexadecanoate (n-C16:0) [cytosol]

17. Inositol transport in via proton symport
   H+ [extracellular space] + Myo-Inositol [extracellular space] <-> H+ [cytosol] + Myo-Inositol [cytosol]

18. Maltose transport via ABC system, EC 3.6.3.19
   ATP [cytosol] + H2O [cytosol] + Maltose [extracellular space] -> ADP [cytosol] + H+ [cytosol] + Maltose [cytosol] + Phosphate [cytosol]

19. L-methionine transport via ABC system
   ATP [cytosol] + H2O [cytosol] + L-Methionine [extracellular space] -> ADP [cytosol] + H+ [cytosol] + L-Methionine [cytosol] + Phosphate [cytosol]

20. Magnesium transport via ABC system, EC 3.6.3.2
   ATP [cytosol] + H2O [cytosol] + Magnesium [extracellular space] -> ADP [cytosol] + H+ [cytosol] + Magnesium [cytosol] + Phosphate [cytosol]
   Genes: WP_012991099.1

21. Methanesulfonate transport via ABC system
   ATP [cytosol] + H2O [cytosol] + Methanesulfonate [extracellular space] -> ADP [cytosol] + H+ [cytosol] + Methanesulfonate [cytosol] + Phosphate [cytosol]
   Genes: WP_012991751.1 and WP_012991752.1 and WP_012991753.1

22. Nickel transport via ABC system, EC 3.6.3.24
   ATP [cytosol] + H2O [cytosol] + Nickel [extracellular space] -> ADP [cytosol] + H+ [cytosol] + Nickel [cytosol] + Phosphate [cytosol]

23. O-antigen unit (O5) translocase
   H+ [periplasm] + Undecaprenyl diphosphate galactose-rhamnose-mannose-abequose-acetyl [cytosol] -> H+ [cytosol] + Undecaprenyl diphosphate galactose-rhamnose-mannose-abequose-acetyl [periplasm]

24. O-antigen unit (O5) translocase
   Undecaprenyl diphosphate galactose-rhamnose-mannose-abequose-acetyl [periplasm] -> Undecaprenyl diphosphate galactose-rhamnose-mannose-abequose-acetyl [extracellular space]

25. Octadecanoate transport via proton symport
   H+ [periplasm] + Octadecanoate (n-C18:0) [periplasm] -> H+ [cytosol] + Octadecanoate (n-C18:0) [cytosol]

26. Octadecenoate transport via proton symport
   H+ [periplasm] + Octadecenoate (n-C18:1) [periplasm] -> H+ [cytosol] + Octadecenoate (n-C18:1) [cytosol]

27. PACt2r
   H+ [extracellular space] + Phenylacetic acid [extracellular space] <-> H+ [cytosol] + Phenylacetic acid [cytosol]

28. Phosphate transport via ABC system, EC 3.6.3.27
   ATP [cytosol] + H2O [cytosol] + Phosphate [extracellular space] -> ADP [cytosol] + H+ [cytosol] + 2 Phosphate [cytosol]
   Genes: WP_012991246.1 or (WP_012991246.1 and WP_012991247.1 and WP_012991248.1 and WP_012991249.1)

29. O Phospho L serine transport in via proton symport
   H+ [extracellular space] + O-Phospho-L-serine [extracellular space] <-> H+ [cytosol] + O-Phospho-L-serine [cytosol]

30. Sulfate transport in via proton symport
   H+ [extracellular space] + Sulfate [extracellular space] -> H+ [cytosol] + Sulfate [cytosol]
   Genes: WP_012991561.1

31. Sulfur diffusion
   Sulfur [extracellular space] <-> Sulfur [cytosol]
   Genes: none (spontaneous)

32. Tetradecanoate transport via proton symport
   H+ [periplasm] + Tetradecanoate (n-C14:0) [periplasm] -> H+ [cytosol] + Tetradecanoate (n-C14:0) [cytosol]

33. Zinc transport out via antiport
   Zinc [cytosol] + H+ [extracellular space] + Potassium [extracellular space] -> H+ [cytosol] + Potassium [cytosol] + Zinc [extracellular space]
   Genes: WP_012991221.1